Organism: Leersia perrieri
Source: PlantRegMap
Method: promoter motif matches that lie in conserved elements or pass the FunTFBS conservation filter

Targets with a functional binding site (FunTFBS) (61):
EPlLPEG00000000997, LPERR01G07350, LPERR01G07360, LPERR01G18090, LPERR01G20020, LPERR01G31900, LPERR02G01080, LPERR02G01420, LPERR02G04560, LPERR02G21050, LPERR02G24860, LPERR02G27170, LPERR02G27280, LPERR02G29990, LPERR02G30470, LPERR03G02950, LPERR03G08810, LPERR03G10460, LPERR03G12130, LPERR03G16480, LPERR03G25620, LPERR03G26110, LPERR03G28910, LPERR04G02530, LPERR04G21810,
LPERR05G05070, LPERR05G05400, LPERR05G06350, LPERR05G12950, LPERR05G21370, LPERR05G21590, LPERR05G23180, LPERR06G08200, LPERR06G10210, LPERR06G23620, LPERR07G04580, LPERR07G04800, LPERR07G04870, LPERR07G10970, LPERR07G11660, LPERR07G17350, LPERR07G20160, LPERR07G20850, LPERR07G20860, LPERR07G21050, LPERR08G05100, LPERR08G11980, LPERR08G14420, LPERR08G17560, LPERR08G19290,
LPERR08G20440, LPERR09G00070, LPERR09G08860, LPERR09G11040, LPERR10G07250, LPERR11G01170, LPERR11G09930, LPERR11G18140, LPERR11G18250, LPERR12G11500, LPERR12G14580

Targets with a motif in a conserved element (165):
LPERR04G13700, LPERR04G00870, LPERR03G32910, LPERR07G03980, LPERR03G15090, LPERR03G27670, LPERR03G13550, LPERR03G10250, LPERR02G03120, LPERR03G28760, LPERR08G12170, LPERR05G16970, LPERR02G01530, LPERR08G16340, EPlLPEG00000001559, LPERR03G26900, LPERR02G06260, LPERR09G10400, LPERR06G22220, LPERR07G04780, LPERR03G08440, LPERR04G24980, LPERR05G02300, LPERR04G17580, LPERR06G03430,
LPERR03G01030, LPERR11G02500, LPERR03G02050, LPERR03G08960, LPERR01G35600, LPERR04G19190, LPERR06G16490, LPERR02G23040, LPERR01G25100, LPERR01G09260, LPERR02G31180, LPERR09G12930, LPERR01G26480, LPERR10G14890, LPERR07G05900, LPERR09G14700, LPERR04G08980, LPERR01G04960, LPERR03G29650, LPERR02G23030, LPERR04G19630, LPERR06G13670, LPERR02G30110, LPERR09G10440, LPERR02G16620,
LPERR12G04030, LPERR01G27020, LPERR11G11490, LPERR02G16300, LPERR03G08980, LPERR01G31020, LPERR01G05140, LPERR03G15140, LPERR01G35670, LPERR11G15190, LPERR12G15370, LPERR04G17570, LPERR11G13110, LPERR09G13570, LPERR05G10000, LPERR04G18460, LPERR02G23660, LPERR04G25800, LPERR05G11750, LPERR03G03130, LPERR05G02660, LPERR03G24370, LPERR08G09200, LPERR02G20330, LPERR01G09500,
LPERR08G19910, LPERR02G30090, LPERR04G16080, LPERR07G05670, LPERR02G31150, LPERR02G30660, LPERR01G12140, LPERR11G02980, LPERR06G09030, LPERR11G04300, LPERR08G05390, LPERR02G28740, LPERR11G09260, LPERR03G31780, LPERR03G13940, LPERR02G28750, LPERR12G09660, LPERR06G06890, LPERR05G20020, LPERR02G25340, LPERR04G18860, LPERR08G13710, LPERR11G05410, LPERR01G31960, LPERR04G13330,
LPERR07G20290, LPERR07G24200, LPERR09G10050, LPERR02G13740, LPERR03G10940, LPERR08G03120, LPERR11G11480, LPERR09G08820, LPERR03G01390, LPERR05G18950, LPERR08G20230, LPERR02G07500, LPERR01G16510, LPERR07G19850, LPERR04G21880, LPERR02G20700, LPERR01G35070, LPERR02G21030, LPERR12G12700, LPERR07G20620, LPERR01G33960, LPERR02G01110, LPERR02G03130, LPERR04G05890, LPERR11G01520,
LPERR11G13330, LPERR03G33500, LPERR02G26250, LPERR12G01280, LPERR05G01710, LPERR08G18460, LPERR01G31240, LPERR07G04400, LPERR03G01040, LPERR03G25660, LPERR03G03030, LPERR05G18390, LPERR05G10460, LPERR01G09100, LPERR05G19730, LPERR03G08880, LPERR04G09830, LPERR06G05240, LPERR01G06240, LPERR01G21980, LPERR03G20130, LPERR06G01690, LPERR05G20360, LPERR04G14220, LPERR11G02510,
LPERR05G20130, LPERR02G16610, LPERR05G20010, LPERR07G05830, LPERR09G13100, LPERR06G15480, LPERR01G36950, LPERR08G16860, LPERR03G13900, LPERR09G15950, LPERR10G07380, LPERR03G28330, LPERR10G07040, LPERR03G06280, LPERR11G04290

Regulon: LPERR07G04400 targets
